Amino acid metabolism > biosynthesis > glutamate family > glutamate-derived amino acids > arginine > carbamoyl phosphate synthetase heterodimer
Anthoceros agrestis, MapMan bin assignment (PLAZA 5.0)

Identifier: 4.1.1.1.2.1
Parent bin: Amino acid metabolism > biosynthesis > glutamate family > glutamate-derived amino acids > arginine
Child terms with annotated genes: Amino acid metabolism > biosynthesis > glutamate family > glutamate-derived amino acids > arginine > carbamoyl phosphate synthetase heterodimer > large subunit (1); Amino acid metabolism > biosynthesis > glutamate family > glutamate-derived amino acids > arginine > carbamoyl phosphate synthetase heterodimer > small subunit (1)

Amino acid metabolism > biosynthesis > glutamate family > glutamate-derived amino acids > arginine > carbamoyl phosphate synthetase heterodimer > large subunit (1):
- AagrBONN_evm.TU.Sc2ySwM_228.578

Amino acid metabolism > biosynthesis > glutamate family > glutamate-derived amino acids > arginine > carbamoyl phosphate synthetase heterodimer > small subunit (1):
- AagrBONN_evm.TU.Sc2ySwM_117.1845
